Organism: Nonomuraea pusilla. Proteins placed by automatic annotation (unreviewed entries).

Sub-pathway: L-seryl-tRNA(Sec) from L-serine and tRNA(Sec)
Step 1 of 1: serine--tRNA ligase (EC 6.1.1.11). Genes: serS (SAMN05660976_02389, A0A1H7Q3L2)
  tRNA(Ser) + L-serine + ATP = L-seryl-tRNA(Ser) + AMP + diphosphate + H(+) [RHEA:12292]
  tRNA(Sec) + L-serine + ATP = L-seryl-tRNA(Sec) + AMP + diphosphate + H(+) [RHEA:42580]

Pathway: selenocysteinyl-tRNA(Sec) biosynthesis (aminoacyl-trna biosynthesis) in Nonomuraea pusilla.
